Organism: Cenchrus purpureus
Source: MapMan bin assignment (PLAZA 5.0)

Piccolo module (12):
GWHGAORA049640 GWHGAORA026197 GWHGAORA002427 GWHGAORA024964 GWHGAORA008599 GWHGAORA050925 GWHGAORA019625 GWHGAORA005968 GWHGAORA060393 GWHGAORA056713 GWHGAORA054415 GWHGAORA006260

Assembly platform (7):
GWHGAORA049766, GWHGAORA049782, GWHGAORA006087, GWHGAORA039059, GWHGAORA004092, GWHGAORA043747, GWHGAORA032610

TINTIN module (2):
GWHGAORA016237, GWHGAORA038524

Helicase component RVB (5):
GWHGAORA006481 GWHGAORA007891 GWHGAORA045380 GWHGAORA047880 GWHGAORA049337

Module shared with complexes (6):
GWHGAORA003717, GWHGAORA003737, GWHGAORA025900, GWHGAORA025936, GWHGAORA038675, GWHGAORA054120

MapMan bin: Chromatin organisation > post-translational histone modification > histone acetylation > NuA4 histone acetyltransferase complex
Identifier: 12.3.1.1
Parent bin: Chromatin organisation > post-translational histone modification > histone acetylation
Child terms with annotated genes: Chromatin organisation > post-translational histone modification > histone acetylation > NuA4 histone acetyltransferase complex > Piccolo module (12); Chromatin organisation > post-translational histone modification > histone acetylation > NuA4 histone acetyltransferase complex > assembly platform (7); Chromatin organisation > post-translational histone modification > histone acetylation > NuA4 histone acetyltransferase complex > TINTIN module (2); Chromatin organisation > post-translational histone modification > histone acetylation > NuA4 histone acetyltransferase complex > helicase component RVB (5); Chromatin organisation > post-translational histone modification > histone acetylation > NuA4 histone acetyltransferase complex > module shared with NuA4/SWR1 complexes (6)
